Galactose metabolism in Brachybacterium nesterenkovii

Class: Carbohydrate metabolism. Proteins placed by automatic annotation (unreviewed entries).

Member: UDP-glucose 4-epimerase (EC 5.1.3.2). Genes: FM110_00940 (A0A1X6WT95)
  UDP-alpha-D-glucose = UDP-alpha-D-galactose [RHEA:22168]
